Organism: Sinobacterium caligoides. Proteins placed by automatic annotation (unreviewed entries).

Sub-pathway: phenylpyruvate from prephenate
Step 1 of 1: prephenate dehydratase (EC 4.2.1.51); chorismate mutase (EC 5.4.99.5). Genes: EDC56_0665 (A0A3N2DZ36)
  prephenate + H(+) = 3-phenylpyruvate + CO2 + H2O [RHEA:21648]
  chorismate = prephenate [RHEA:13897]

Pathway: L-phenylalanine biosynthesis (amino-acid biosynthesis) in Sinobacterium caligoides.
